KBase model GCF_001908275.1: Valine, leucine and isoleucine degradation
Organism: Paenibacillus xylanexedens
15 reactions and 7 genes.
The model file names no subsystems; reactions are grouped by the subsystem or pathway that their identifiers have in BiGG, VMH, KEGG or MetaCyc, so a group may be only a fragment of its pathway.

1. (2S,3S)-3-hydroxy-2-methylbutanoyl-CoA:NAD+ oxidoreductase, EC 1.1.1.178, 1.1.1.35
   NAD + 2-methyl-3-hydroxy-butyryl-CoA ⇌ NADH + H+ + 2-Methylacetoacetyl-CoA  (cytosol)
   Genes: BS614_RS22325

2. 2-methylpropanoyl-CoA:enzyme N6-(dihydrolipoyl)lysine S-(2-methylpropanoyl)transferase, EC 2.3.1.168
   Dihydrolipoamide + Isobutyryl-CoA ⇌ CoA + S-(2-Methylpropionyl)-dihydrolipoamide  (cytosol)
   Genes: BS614_RS22935

3. rxn07431, EC 1.2.4.4
   Lipoamide + 2-Methyl-1-hydroxypropyl-TPP ⇌ TPP + S-(2-Methylpropionyl)-dihydrolipoamide  (cytosol)
   Genes: BS614_RS22940 and BS614_RS22945

4. rxn07434, EC 1.2.4.4
   TPP + H+ + 3MOP → CO2 + 2-Methyl-1-hydroxybutyl-TPP  (cytosol)
   Genes: BS614_RS22940 and BS614_RS22945

5. rxn07435, EC 1.2.4.4
   Lipoamide + 2-Methyl-1-hydroxybutyl-TPP ⇌ TPP + S-(2-Methylbutanoyl)-dihydrolipoamide-E  (cytosol)
   Genes: BS614_RS22940 and BS614_RS22945

6. rxn07433, EC 1.2.4.4
   Lipoamide + 3-Methyl-1-hydroxybutyl-TPP ⇌ TPP + S-(3-Methylbutanoyl)-dihydrolipoamide-E  (cytosol)
   Genes: BS614_RS22940 and BS614_RS22945

7. rxn07430, EC 1.2.4.4
   TPP + H+ + 3-Methyl-2-oxobutanoate → CO2 + 2-Methyl-1-hydroxypropyl-TPP  (cytosol)
   Genes: BS614_RS22940 and BS614_RS22945

8. rxn07432, EC 1.2.4.4
   TPP + H+ + 4MOP → CO2 + 3-Methyl-1-hydroxybutyl-TPP  (cytosol)
   Genes: BS614_RS22940 and BS614_RS22945

9. 3-methylbutanoyl-CoA:enzyme N6-(dihydrolipoyl)lysine S-(3-methylbutanoyl)transferase, EC 2.3.1.168
   Dihydrolipoamide + Isovaleryl-CoA ⇌ CoA + S-(3-Methylbutanoyl)-dihydrolipoamide-E  (cytosol)
   Genes: BS614_RS22935

10. (S)-2-methylbutanoyl-CoA:enzyme N6-(dihydrolipoyl)lysine S-(2-methylbutanoyl)transferase, EC 2.3.1.168
   Dihydrolipoamide + 2-Methylbutyryl-CoA ⇌ CoA + S-(2-Methylbutanoyl)-dihydrolipoamide-E  (cytosol)
   Genes: BS614_RS22935

11. L-Isoleucine:2-oxoglutarate aminotransferase, EC 2.6.1.42
   2-Oxoglutarate + L-Isoleucine ⇌ L-Glutamate + 3MOP  (cytosol)
   Genes: ilvE [BS614_RS27245]

12. L-Valine:2-oxoglutarate aminotransferase, EC 2.6.1.42, 2.6.1.6
   2-Oxoglutarate + L-Valine ⇌ L-Glutamate + 3-Methyl-2-oxobutanoate  (cytosol)
   Genes: ilvE [BS614_RS27245]

13. L-Leucine:2-oxoglutarate aminotransferase, EC 2.6.1.42, 2.6.1.6, 2.6.1.67
   2-Oxoglutarate + L-Leucine ⇌ L-Glutamate + 4MOP  (cytosol)
   Genes: ilvE [BS614_RS27245]

14. L-leucine:NAD+ oxidoreductase(deaminating), EC 1.4.1.9
   H2O + NAD + L-Leucine ⇌ NADH + NH3 + H+ + 4MOP  (cytosol)
   Genes: BS614_RS05435 and BS614_RS01600

15. L-Valine:NAD+ oxidoreductase(deaminating), EC 1.4.1.-, 1.4.1.23, 1.4.1.9
   H2O + NAD + L-Valine ⇌ NADH + NH3 + H+ + 3-Methyl-2-oxobutanoate  (cytosol)
   Genes: BS614_RS05435 and BS614_RS01600